Arginine and proline metabolism - Streptococcus ruminicola
KEGG pathway srum00330
Organism: Streptococcus ruminicola (Prokaryotes > Bacteria > Bacilli > Streptococcus)
Genes are placed on KEGG's reference pathway by orthology. The organism may not use every step.
Class: Metabolism > Amino acid metabolism

## Proline biosynthesis, glutamate => proline (module M00015, complete in this genome)
1. L-Glutamate => L-Glutamyl 5-phosphate. ATP + L-Glutamate <=> ADP + L-Glutamyl 5-phosphate (R00239, EC 2.7.2.11). Catalysed by glutamate 5-kinase: proB (GPZ88_06500).
2. L-Glutamyl 5-phosphate => L-Glutamate 5-semialdehyde. L-Glutamate 5-semialdehyde + Orthophosphate + NADP+ <=> L-Glutamyl 5-phosphate + NADPH + H+ (R03313, EC 1.2.1.41). Catalysed by glutamate-5-semialdehyde dehydrogenase: GPZ88_06505.
3. L-Glutamate 5-semialdehyde <=> (S)-1-Pyrroline-5-carboxylate. L-Glutamate 5-semialdehyde <=> (S)-1-Pyrroline-5-carboxylate + H2O (R03314). Non-enzymatic.
4. (S)-1-Pyrroline-5-carboxylate <=> L-Proline. L-Proline + NADP+ <=> (S)-1-Pyrroline-5-carboxylate + NADPH + H+ (R01251, EC 1.5.1.2). Catalysed by pyrroline-5-carboxylate reductase: GPZ88_05085.

## Further reactions
  (S)-1-Pyrroline-5-carboxylate <=> L-Proline. L-Proline + NAD+ <=> (S)-1-Pyrroline-5-carboxylate + NADH + H+ (R01248, EC 1.5.1.2). Catalysed by pyrroline-5-carboxylate reductase: GPZ88_05085.
  L-1-Pyrroline-3-hydroxy-5-carboxylate => Hydroxyproline. Hydroxyproline + NAD+ <=> L-1-Pyrroline-3-hydroxy-5-carboxylate + NADH + H+ (R03291, EC 1.5.1.2). Catalysed by pyrroline-5-carboxylate reductase: GPZ88_05085.
  L-1-Pyrroline-3-hydroxy-5-carboxylate => Hydroxyproline. Hydroxyproline + NADP+ <=> L-1-Pyrroline-3-hydroxy-5-carboxylate + NADPH + H+ (R03293, EC 1.5.1.2). Catalysed by pyrroline-5-carboxylate reductase: GPZ88_05085.

## Modules complete in this genome
  Proline biosynthesis, glutamate => proline (M00015)
